Rubisco shunt

Organism: Arabidopsis lyrata
Source: AlyrataCyc enzyme list, placed on PMN pathways by enzyme name (computationally predicted pathway/genome database)

Identifier: PWY-5723
Pathway class: Generation of Precursor Metabolites and Energy
Linked pathways: pyruvate -> pyruvate decarboxylation to acetyl CoA
Evidence in the reference record: computational

Summary (from the reference record of this pathway):
Oil is a major carbon reserve in most plant seeds. Conversion of carbohydrates to oil is generally achieved by glycolysis I (from glucose 6-phosphate) and glycolysis IV (plant cytosol). Pyruvate, the end product of glycolysis, is further decarboxylated to acetyl-CoA, the precursor for fatty acid and oil biosynthesis. However, in the process, one-third of carbon is lost as CO2. An elegant experiment recently reported by Schwender et. al.[PMID 15592419], illustrated the existence of a Rubisco shunt. Comparing to glycolysis, the Rubisco shunt results in an increase of carbon conversion efficiency, yielding 20% more acetyl-CoA with 40% less carbon loss. They further showed that in oilseed rape, the Rubisco shunt is responsible for the production of 37% -75% of phosphoglycerate in the developing embryo. There are three stages in the Rubisco shunt. Stage I is composed of the non-oxidative pentose phosphate pathway (in reverse direction of what is shown in pentose phosphate pathway (non-oxidative branch)), where a series re-arrangement of carbon skeleton converts the six-carbon sugar fructose-6-phosphate to the five-carbon sugar ribulose-5-phosphate. Ribulose-5-phosphate is further converted to ribulose-1,5-bisphosphate. The net change is: 5 fructose-6-phosphate = 6 ribulose-1,5-bisphosphate Stage II is catalyzed by the carboxylase activity of Rubisco, which fixes one molecule CO2 with one molecule ribulose-1,5-bisphosphate yielding two molecules three-carbon phosphoglycerate. The net change is: 6 ribulose-1,5-bisphosphate + 6 CO2 = 12 phosphoglycerate In stage III, phosphoglycerate is converted to pyruvate via the later steps of glycolysis. Pyruvate is further metabolized to acetyl-CoA which fuels fatty acid biosynthesis (fatty acid biosynthesis initiation I and seed oil (diacylglycerol and triacylglycerol biosynthesis) accumulation. The net change is: 12 phosphoglycerate = 12 acetyl-CoA + 12 CO2 Overall, the net carbon stoichiometry via Rubisco shunt is: 5 fructose-6-phosphate = 12 acetyl-CoA + 6 CO2 Comparing to glycolysis: 5 fructose-6-phosphate = 10 acetyl-CoA + 10 CO2 Thus Rubisco shunt allows the conversion of carbohydrate into 20% more acetyl-CoA than glycolysis, and has 40% less carbon loss as CO2. Note that there is no active Calvin-Benson-Bassham cycle following the Rubisco step in developing seeds. This allows the continuation of Rubisco shunt to stage III. The whole pathway is located in the plastid.

Reaction steps:
1. β-D-fructofuranose 6-phosphate + D-glyceraldehyde 3-phosphate <=> D-erythrose 4-phosphate + D-xylulose 5-phosphate (EC 2.2.1.1; 2TRANSKETO-RXN)
   enzyme: transketolase, encoded by AL5G43060
2. β-D-fructofuranose 6-phosphate + D-erythrose 4-phosphate <=> D-sedoheptulose 7-phosphate + D-glyceraldehyde 3-phosphate (EC 2.2.1.2; TRANSALDOL-RXN)
   enzyme: transaldolase, encoded by AL6G24040, AL1G23510, AL5G43060
3. D-sedoheptulose 7-phosphate + D-glyceraldehyde 3-phosphate <=> D-ribose 5-phosphate + D-xylulose 5-phosphate (EC 2.2.1.1; 1TRANSKETO-RXN)
   enzyme: transketolase, encoded by AL5G43060
4. D-ribose 5-phosphate <=> D-ribulose 5-phosphate (EC 5.3.1.6; RIB5PISOM-RXN)
   enzyme: ribose-5-phosphate isomerase, encoded by AL3G15170, AL5G10250, AL3G14950, AL2G30680, AL8G15300
5. D-xylulose 5-phosphate <=> D-ribulose 5-phosphate (EC 5.1.3.1; RIBULP3EPIM-RXN)
   enzyme: ribulose-phosphate 3-epimerase, encoded by AL3G10280, AL2G11990, AL2G11870, AL2G11950, AL2G11920, AL8G38080
   follows step 3
6. D-ribulose 5-phosphate + ATP => H+ + D-ribulose-1,5-bisphosphate + ADP (EC 2.7.1.19; PHOSPHORIBULOKINASE-RXN)
   enzyme: phosphoribulokinase, encoded by AL1G46130
   follows step 4
7. D-ribulose-1,5-bisphosphate + CO2 + H2O => 2 3-phospho-D-glycerate + 2 H+ (EC 4.1.1.39; RIBULOSE-BISPHOSPHATE-CARBOXYLASE-RXN)
   enzyme: ribulose bisphosphate carboxylase, encoded by AL7G52160, AL7G52170, AL7G52150, AL2G21070, AL2G20669, AL2G21520, AL2G25460
8. 3-phospho-D-glycerate <=> 2-phospho-D-glycerate (EC 5.4.2.12; 3PGAREARR-RXN)
   enzyme: 2,3-bisphosphoglycerate-independent phosphoglycerate mutase, encoded by AL6G43080, AL5G20480, AL3G19560, AL1G20330
9. 2-phospho-D-glycerate <=> phosphoenolpyruvate + H2O (EC 4.2.1.11; 2PGADEHYDRAT-RXN)
   enzyme: enolase, encoded by AL5G33760, AL4G24270, AL2G33880, AL5G10850, AL4G32710, AL7G40930
   follows step 7
10. H+ + phosphoenolpyruvate + ADP => pyruvate + ATP (EC 2.7.1.40; PEPDEPHOS-RXN)
   enzyme: pyruvate kinase, encoded by AL5G36880, AL5G28870, AL5G37100, AL6G19300, AL3G13960, AL1G46670, AL3G37350, AL5G33800, AL8G28880, AL8G32000, AL4G32750, AL8G40830, AL8G27420, AL8G13254, AL8G21750, AL7G26570
   follows step 7

Genes (48): AL5G43060, AL6G24040, AL1G23510, AL3G15170, AL5G10250, AL3G14950, AL2G30680, AL8G15300, AL3G10280, AL2G11990, AL2G11870, AL2G11950, AL2G11920, AL8G38080, AL1G46130, AL7G52160, AL7G52170, AL7G52150, AL2G21070, AL2G20669, AL2G21520, AL2G25460, AL6G43080, AL5G20480, AL3G19560, AL1G20330, AL5G33760, AL4G24270, AL2G33880, AL5G10850, AL4G32710, AL7G40930, AL5G36880, AL5G28870, AL5G37100, AL6G19300, AL3G13960, AL1G46670, AL3G37350, AL5G33800, AL8G28880, AL8G32000, AL4G32750, AL8G40830, AL8G27420, AL8G13254, AL8G21750, AL7G26570
